Histidine metabolism in Thermobispora bispora DSM 43833
Subsystem of EMBL GEMs Thermobispora bispora DSM 43833, a genome-scale metabolic model of Thermobispora bispora DSM 43833. It holds 16 reactions and 19 genes.
The model file names no subsystems; reactions are grouped by the subsystem or pathway that their identifiers have in BiGG, VMH, KEGG or MetaCyc, so a group may be only a fragment of its pathway.

1. Allantoate amidinohydrolase  reversible, EC 3.5.3.4
   Allantoate + H2O <=> (-)-Ureidoglycolate + Urea  (cytosol)
   Genes: WP_013132824.1

2. Phosphoribosylpyrophosphate synthetase, EC 2.7.6.1
   ATP + Alpha-D-Ribose 5-phosphate <=> AMP + H+ + 5-Phospho-alpha-D-ribose 1-diphosphate  (cytosol)
   Genes: WP_013131090.1 or WP_013133381.1

3. ATP phosphoribosyltransferase, EC 2.4.2.17
   ATP + 5-Phospho-alpha-D-ribose 1-diphosphate => Diphosphate + 1-(5-Phosphoribosyl)-ATP  (cytosol)
   Genes: WP_013132208.1

4. Phosphoribosyl-ATP pyrophosphatase, EC 3.6.1.31
   H2O + 1-(5-Phosphoribosyl)-ATP => H+ + Diphosphate + 1-(5-Phosphoribosyl)-AMP  (cytosol)
   Genes: WP_013132209.1

5. Phosphoribosyl-AMP cyclohydrolase, EC 3.5.4.19
   H2O + 1-(5-Phosphoribosyl)-AMP => 1-(5-Phosphoribosyl)-5-[(5-phosphoribosylamino)methylideneamino]imidazole-4-carboxamide  (cytosol)
   Genes: WP_041432046.1

6. 1-(5-phosphoribosyl)-5-[(5-phosphoribosylamino)methylideneamino)imidazole-4-carboxamide isomerase, EC 5.3.1.16
   1-(5-Phosphoribosyl)-5-[(5-phosphoribosylamino)methylideneamino]imidazole-4-carboxamide <=> 5-[(5-phospho-1-deoxyribulos-1-ylamino)methylideneamino]-1-(5-phosphoribosyl)imidazole-4-carboxamide  (cytosol)
   Genes: WP_013131689.1

7. Imidazole-glycerol-3-phosphate synthase, EC 4.1.3.-
   L-Glutamine + 5-[(5-phospho-1-deoxyribulos-1-ylamino)methylideneamino]-1-(5-phosphoribosyl)imidazole-4-carboxamide => 5-Amino-1-(5-Phospho-D-ribosyl)imidazole-4-carboxamide + D-erythro-1-(Imidazol-4-yl)glycerol 3-phosphate + L-Glutamate + H+  (cytosol)
   Genes: WP_013131691.1

8. Imidazoleglycerol-phosphate dehydratase, EC 4.2.1.19
   D-erythro-1-(Imidazol-4-yl)glycerol 3-phosphate => H2O + 3-(Imidazol-4-yl)-2-oxopropyl phosphate  (cytosol)
   Genes: WP_013131687.1

9. Histidinol-phosphate transaminase, EC 2.6.1.9
   L-Glutamate + 3-(Imidazol-4-yl)-2-oxopropyl phosphate => 2-Oxoglutarate + L-Histidinol phosphate  (cytosol)
   Genes: WP_013131686.1 or WP_050760597.1

10. Histidinol-phosphatase, EC 3.1.3.15
   H2O + L-Histidinol phosphate => L-Histidinol + Phosphate  (cytosol)
   Genes: WP_083785234.1

11. Histidinol dehydrogenase, EC 1.1.1.23
   H2O + L-Histidinol + 2 NAD+ => 3 H+ + L-Histidine + 2 NADH  (cytosol)
   Genes: WP_050760643.1

12. Histidase r, EC 4.3.1.3
   L-Histidine => Ammonium + Urocanate  (cytosol)
   Genes: WP_013132345.1

13. Urocanase, EC 4.2.1.49
   H2O + Urocanate => 4-Imidazolone-5-propanoate  (cytosol)
   Genes: WP_013131925.1

14. Imidazolonepropionase, EC 3.5.2.7
   H2O + 4-Imidazolone-5-propanoate => H+ + N-Formimidoyl-L-glutamate  (cytosol)
   Genes: WP_013131222.1 or WP_013131396.1 or WP_013132233.1

15. FORGLUIH, EC 3.5.3.13
   2 H+ + H2O + N-Formimidoyl-L-glutamate => Ammonia + N-Formyl-L-glutamate  (cytosol)
   Genes: WP_013131221.1

16. N-Formyl-L-glutamate amidohydrolase, EC 3.5.1.68
   H2O + N-Formyl-L-glutamate => Formate + L-Glutamate + 2 H+  (cytosol)